# Shaheen Syndrome

Organism: Mus musculus
Source: Rat Genome Database disease ontology annotations
Evidence codes: ISO sequence orthology

Genes annotated directly (1):
- Cog6 (component of oligomeric golgi complex 6): ISO from OMIM; ISO from ClinVar PMID:24033266

Identifier: DOID:9001463
Synonyms: SHNS
Parent terms: is a intellectual disability; is a syndrome
